# Fatty Acid Oxidation (Myristate) (SMP0374808, PW380736)

Organism: Vibrio fluvialis PG41
Category: Metabolite Pathway / Metabolic
Propagated by homology from SMP0001037

## Description
Fatty acid oxidation is also known as beta-oxidation. Fatty acids are an important energy source because they are anhydrous and can be reduced. Fatty acids are good sources of energy as they yield more energy than carbohydrates. The fatty acid oxidation pathway degrades fatty acids into acetyl-CoA under anaerobic and aerobic conditions. Enzymes of this pathway can process short and long chain fatty acids. The first step in the pathway is the conversion of acyl-CoA to enoyl-CoA. The pathway continues in a cycle, each turn removing two carbon atoms from the input acyl-CoA to produce acetyl-CoA. Each turn also produces NADH.

## Proteins
3-ketoacyl-CoA thiolase; Fatty acid oxidation complex subunit alpha

## Genes in the diagram
L910_2089, L910_4822, L910_3244, fadJ

## Compounds and other labels in the diagram
(2E)-Tetradecenoyl-CoA; 3-Hydroxytetradecanoyl-CoA; 3-Oxotetradecanoyl-CoA; Acetyl-CoA; Adenosine monophosphate; Adenosine triphosphate; an oxidized electron-transfer flavoprotein ; Coenzyme A; Fatty acid; Hydrogen Ion; Lauroyl-CoA; Myristic acid; NAD; NADH; Reduced electron-transfer flavoprotein; Tetradecanoyl-CoA ; Water

## Reactions among these elements
1. Tetradecanoyl-CoA  + Hydrogen Ion + an oxidized electron-transfer flavoprotein  => Reduced electron-transfer flavoprotein + (2E)-Tetradecenoyl-CoA